Target: A6HG95
Organism: Rattus norvegicus (translated from human by orthology)
Identifier: A6HG95

Regulation collected from pathway and interaction resources:
Cdk2 acts on A6HG95 [ELM, HPRD, PhosphoSite, iPTMnet; PMID 15159402]
Binding partners, no direction known: A0A0G2K4C7 [HuRI, IntAct; PMID 25416956, 32296183]; A0A8I5ZRF4 [HuRI, IntAct; PMID 25416956, 29892012, 31515488, 32296183]; A6JCH6 [HuRI, IntAct; PMID 25416956, 32296183]; Ccna1 [HPRD, Lit-BM-17; PMID 15159402]; Cdkn2d [HuRI, IntAct; PMID 25416956, 31515488, 32296183]; Col8a1 [HuRI, IntAct; PMID 25416956, 31515488, 32296183]; Dmrt3 [HuRI, IntAct; PMID 25416956, 32296183]; Nek6 [HuRI, IntAct; PMID 25416956, 29892012]; Spg21 [HuRI, IntAct; PMID 25416956, 32296183]; Stk16 [HuRI, IntAct; PMID 25416956, 32296183]; Ubxn2b [HuRI, IntAct; PMID 25416956, 32296183]